Ethylene biosynthesis from methionine

Organism: Humulus lupulus
Source: Plant Reactome R-HLH-1119334; GO: ethylene biosynthetic process (GO:0009693)

Inferred computationally, by protein orthology, from the curated rice pathway; names of forms and residue numbers follow that pathway's proteins.

Parent pathway: Ethylene biosynthesis and signaling

Steps in order:

Reaction 1: Methionine adenosyltransferase
Inputs: L-Met + ATP + H2O
Outputs: AdoMet + Pi + PPi
Compartment: cytosol
Enzyme or catalyst: Homologues of S-adenosylmethionine synthetase (LOC_OS05G04510.1), methionine adenosyltransferase activity (EC 2.5.1.6)
Where:
  L-Met = L-methionine zwitterion
  AdoMet = S-adenosyl-L-methionine zwitterion
  Homologues of S-adenosylmethionine synthetase (LOC_OS05G04510.1) = any of HUMLU_hap_007664F.g3.t1, HUMLU_hap_006269F.g2.t1
Follows, from another pathway: 5-methyltetrahydropteroyltriglutamate--homocysteine S-methyltransferase (in S-adenosyl-L-methionine cycle)
Next: step 2

Reaction 2: 1-aminocyclopropane-1-carboxylate synthase
Inputs: AdoMet
Outputs: 5'-methylthioadenosine + 1-aminocyclopropane-1-carboxylate
Compartment: cytosol
Enzyme or catalyst: aminocyclopropane carboxylate synthetase, 1-aminocyclopropane-1-carboxylate synthase activity (EC 4.4.1.14)
Where:
  5'-methylthioadenosine = 5'-S-methyl-5'-thioadenosine
  1-aminocyclopropane-1-carboxylate = 1-aminocyclopropanecarboxylic acid
  aminocyclopropane carboxylate synthetase = any of HUMLU_hap_000899F_005.g1.t1, HUMLU_hap_002080F.g1.t1
Next: step 3

Reaction 3: 1-aminocyclopropane-1-carboxylate oxidase
Inputs: 1-aminocyclopropane-1-carboxylate + AscH- + O2
Outputs: CO2 + H2O + L-dehydro-ascorbate + ethylene + HCN
Compartment: cytosol
Enzyme or catalyst: HUMLU_hap_002256F_002.g17.t1, 1-aminocyclopropane-1-carboxylate oxidase activity (EC 1.14.17.4)
Where:
  AscH- = L-ascorbate
  ethylene = ethene
  HCN = hydrogen cyanide

Members (5): HUMLU_hap_000899F_005.g1.t1, HUMLU_hap_002080F.g1.t1, HUMLU_hap_002256F_002.g17.t1, HUMLU_hap_006269F.g2.t1, HUMLU_hap_007664F.g3.t1